7,8-dihydroneopterin triphosphate biosynthesis in Paraburkholderia eburnea

Class: Cofactor biosynthesis. Proteins placed by automatic annotation (unreviewed entries).

Sub-pathway: 7,8-dihydroneopterin triphosphate from GTP
Step 1 of 1: GTP cyclohydrolase I (EC 3.5.4.16). Genes: folE (B0G62_10551, A0A2S4MBH2), folE2 (B0G62_102350, A0A2S4MJ26)
  GTP + H2O = 7,8-dihydroneopterin 3'-triphosphate + formate + H(+) [RHEA:17473]
